Cell Envelope Biosynthesis in Bartonella florencae R4
Subsystem of EMBL GEMs Bartonella florencae R4, a genome-scale metabolic model of Bartonella florencae R4. It holds 90 reactions and 27 genes.
The model file names no subsystems; reactions are grouped by the subsystem or pathway that their identifiers have in BiGG, VMH, KEGG or MetaCyc, so a group may be only a fragment of its pathway.

1. 3-oxoacyl-[acyl-carrier-protein] reductase (n-C4:0) (3OAR40), EC 1.1.1.100
   Acetoacetyl-ACP + H+ + NADPH ⇌ (3R)-3-Hydroxyacyl-[acyl-carrier protein] + NADP+  (cytosol)
   Genes: WP_019219673.1 or WP_034987596.1

2. 3-hydroxyacyl-[acyl-carrier-protein] dehydratase (n-C4:0) (3HAD40), EC 4.2.1.58
   (3R)-3-Hydroxyacyl-[acyl-carrier protein] → But-2-enoyl-[acyl-carrier protein] + H2O  (cytosol)
   Genes: WP_019218509.1 or WP_019219135.1

3. Enoyl-[acyl-carrier-protein] reductase (NADH) (n-C4:0) (EAR40x), EC 2.3.1.-
   But-2-enoyl-[acyl-carrier protein] + H+ + NADH → Butyryl-ACP (n-C4:0ACP) + NAD+  (cytosol)
   Genes: WP_019219776.1

4. 3-oxoacyl-[acyl-carrier-protein] synthase (n-C6:0) (3OAS60), EC 2.3.1.86
   Butyryl-ACP (n-C4:0ACP) + H+ + Malonyl-[acyl-carrier protein] → 3-Oxohexanoyl-[acyl-carrier protein] + Acyl carrier protein + CO2  (cytosol)
   Genes: WP_019218483.1 or WP_019218720.1 or WP_019219136.1 or WP_019219672.1

5. 3-oxoacyl-[acyl-carrier-protein] reductase (n-C6:0) (3OAR60), EC 2.3.1.86
   3-Oxohexanoyl-[acyl-carrier protein] + H+ + NADPH ⇌ (R)-3-Hydroxyhexanoyl-[acyl-carrier protein] + NADP+  (cytosol)
   Genes: WP_019219673.1 or WP_034987596.1

6. 3-hydroxyacyl-[acyl-carrier-protein] dehydratase (n-C6:0) (3HAD60), EC 4.2.1.59
   (R)-3-Hydroxyhexanoyl-[acyl-carrier protein] → H2O + Trans-Hex-2-enoyl-[acyl-carrier protein]  (cytosol)
   Genes: WP_019218509.1 or WP_019219135.1

7. Enoyl-[acyl-carrier-protein] reductase (NADH) (n-C6:0) (EAR60x), EC 2.3.1.-
   H+ + NADH + Trans-Hex-2-enoyl-[acyl-carrier protein] → Hexanoyl-ACP (n-C6:0ACP) + NAD+  (cytosol)
   Genes: WP_019219776.1

8. 3-oxoacyl-[acyl-carrier-protein] synthase (n-C8:0) (3OAS80), EC 2.3.1.86
   H+ + Hexanoyl-ACP (n-C6:0ACP) + Malonyl-[acyl-carrier protein] → 3-Oxooctanoyl-[acyl-carrier protein] + Acyl carrier protein + CO2  (cytosol)
   Genes: WP_019218483.1 or WP_019218720.1 or WP_019219136.1 or WP_019219672.1

9. 3-oxoacyl-[acyl-carrier-protein] reductase (n-C8:0) (3OAR80), EC 2.3.1.86
   3-Oxooctanoyl-[acyl-carrier protein] + H+ + NADPH ⇌ (R)-3-Hydroxyoctanoyl-[acyl-carrier protein] + NADP+  (cytosol)
   Genes: WP_019219673.1 or WP_034987596.1

10. 3-hydroxyacyl-[acyl-carrier-protein] dehydratase (n-C8:0) (3HAD80), EC 4.2.1.59
   (R)-3-Hydroxyoctanoyl-[acyl-carrier protein] → H2O + Trans-Oct-2-enoyl-[acyl-carrier protein]  (cytosol)
   Genes: WP_019218509.1 or WP_019219135.1

11. Enoyl-[acyl-carrier-protein] reductase (NADH) (n-C8:0) (EAR80x), EC 2.3.1.-
   H+ + NADH + Trans-Oct-2-enoyl-[acyl-carrier protein] → NAD+ + Octanoyl-ACP (n-C8:0ACP)  (cytosol)
   Genes: WP_019219776.1

12. 3-oxoacyl-[acyl-carrier-protein] synthase (n-C10:0) (3OAS100), EC 2.3.1.86
   H+ + Malonyl-[acyl-carrier protein] + Octanoyl-ACP (n-C8:0ACP) → 3-Oxodecanoyl-[acyl-carrier protein] + Acyl carrier protein + CO2  (cytosol)
   Genes: WP_019218483.1 or WP_019218720.1 or WP_019219136.1 or WP_019219672.1

13. 3-oxoacyl-[acyl-carrier-protein] reductase (n-C10:0) (3OAR100), EC 2.3.1.86
   3-Oxodecanoyl-[acyl-carrier protein] + H+ + NADPH ⇌ (R)-3-Hydroxydecanoyl-[acyl-carrier protein] + NADP+  (cytosol)
   Genes: WP_019219673.1 or WP_034987596.1

14. 3-hydroxyacyl-[acyl-carrier-protein] dehydratase (n-C10:0) (3HAD100), EC 4.2.1.59
   (R)-3-Hydroxydecanoyl-[acyl-carrier protein] → H2O + Trans-Dec-2-enoyl-[acyl-carrier protein]  (cytosol)
   Genes: WP_019218509.1 or WP_019219135.1

15. Enoyl-[acyl-carrier-protein] reductase (NADH) (n-C10:0) (EAR100x), EC 2.3.1.-
   H+ + NADH + Trans-Dec-2-enoyl-[acyl-carrier protein] → Decanoyl-ACP (n-C10:0ACP) + NAD+  (cytosol)
   Genes: WP_019219776.1

16. 3-oxoacyl-[acyl-carrier-protein] synthase (n-C12:0) (3OAS120), EC 2.3.1.86
   Decanoyl-ACP (n-C10:0ACP) + H+ + Malonyl-[acyl-carrier protein] → 3-Oxododecanoyl-[acyl-carrier protein] + Acyl carrier protein + CO2  (cytosol)
   Genes: WP_019218483.1 or WP_019218720.1 or WP_019219136.1 or WP_019219672.1

17. 3-oxoacyl-[acyl-carrier-protein] reductase (n-C12:0) (3OAR120), EC 2.3.1.86
   3-Oxododecanoyl-[acyl-carrier protein] + H+ + NADPH ⇌ (R)-3-Hydroxydodecanoyl-[acyl-carrier protein] + NADP+  (cytosol)
   Genes: WP_019219673.1 or WP_034987596.1

18. 3-hydroxyacyl-[acyl-carrier-protein] dehydratase (n-C12:0) (3HAD120), EC 4.2.1.59
   (R)-3-Hydroxydodecanoyl-[acyl-carrier protein] → H2O + Trans-Dodec-2-enoyl-[acyl-carrier protein]  (cytosol)
   Genes: WP_019218509.1 or WP_019219135.1

19. Enoyl-[acyl-carrier-protein] reductase (NADH) (n-C12:0) (EAR120x), EC 2.3.1.-
   H+ + NADH + Trans-Dodec-2-enoyl-[acyl-carrier protein] → Dodecanoyl-ACP (n-C12:0ACP) + NAD+  (cytosol)
   Genes: WP_019219776.1

20. 3-oxoacyl-[acyl-carrier-protein] synthase (n-C14:0) (3OAS140), EC 2.3.1.86
   Dodecanoyl-ACP (n-C12:0ACP) + H+ + Malonyl-[acyl-carrier protein] → 3-Oxotetradecanoyl-[acyl-carrier protein] + Acyl carrier protein + CO2  (cytosol)
   Genes: WP_019218483.1 or WP_019218720.1 or WP_019219136.1 or WP_019219672.1

21. 3-oxoacyl-[acyl-carrier-protein] reductase (n-C14:0) (3OAR140), EC 2.3.1.86
   3-Oxotetradecanoyl-[acyl-carrier protein] + H+ + NADPH ⇌ (R)-3-Hydroxytetradecanoyl-[acyl-carrier protein] + NADP+  (cytosol)
   Genes: WP_019219673.1 or WP_034987596.1

22. 3-hydroxyacyl-[acyl-carrier-protein] dehydratase (n-C14:0) (3HAD140), EC 4.2.1.59
   (R)-3-Hydroxytetradecanoyl-[acyl-carrier protein] → H2O + Trans-Tetradec-2-enoyl-[acyl-carrier protein]  (cytosol)
   Genes: WP_019218509.1 or WP_019219135.1

23. Enoyl-[acyl-carrier-protein] reductase (NADH) (n-C14:0) (EAR140x), EC 2.3.1.-
   H+ + NADH + Trans-Tetradec-2-enoyl-[acyl-carrier protein] → Myristoyl-ACP (n-C14:0ACP) + NAD+  (cytosol)
   Genes: WP_019219776.1

24. 3-oxoacyl-[acyl-carrier-protein] synthase (n-C16:0) (3OAS160), EC 2.3.1.86
   H+ + Malonyl-[acyl-carrier protein] + Myristoyl-ACP (n-C14:0ACP) → 3-Oxohexadecanoyl-[acyl-carrier protein] + Acyl carrier protein + CO2  (cytosol)
   Genes: WP_019218483.1 or WP_019218720.1 or WP_019219136.1 or WP_019219672.1

25. 3-oxoacyl-[acyl-carrier-protein] reductase (n-C16:0) (3OAR160), EC 2.3.1.86
   3-Oxohexadecanoyl-[acyl-carrier protein] + H+ + NADPH ⇌ R-3-hydroxypalmitoyl-[acyl-carrier protein] + NADP+  (cytosol)
   Genes: WP_019219673.1 or WP_034987596.1

26. 3-hydroxyacyl-[acyl-carrier-protein] dehydratase (n-C16:0) (3HAD160), EC 4.2.1.59
   R-3-hydroxypalmitoyl-[acyl-carrier protein] → H2O + Trans-Hexadec-2-enoyl-[acyl-carrier protein]  (cytosol)
   Genes: WP_019218509.1 or WP_019219135.1

27. Enoyl-[acyl-carrier-protein] reductase (NADH) (n-C16:0) (EAR160x), EC 1.3.1.9
   H+ + NADH + Trans-Hexadec-2-enoyl-[acyl-carrier protein] → NAD+ + Palmitoyl-ACP (n-C16:0ACP)  (cytosol)
   Genes: WP_019219776.1

28. 3-oxoacyl-[acyl-carrier-protein] synthase (n-C18:0) (3OAS180), EC 2.3.1.41
   H+ + Malonyl-[acyl-carrier protein] + Palmitoyl-ACP (n-C16:0ACP) → 3-Oxooctadecanoyl-[acyl-carrier protein] + Acyl carrier protein + CO2  (cytosol)
   Genes: WP_019218483.1 or WP_019218720.1 or WP_019219136.1 or WP_019219672.1

29. 3-oxoacyl-[acyl-carrier-protein] reductase (n-C18:0) (3OAR180), EC 1.1.1.100
   3-Oxooctadecanoyl-[acyl-carrier protein] + H+ + NADPH ⇌ (R)-3-Hydroxyoctadecanoyl-[acyl-carrier protein] + NADP+  (cytosol)
   Genes: WP_019219673.1 or WP_034987596.1

30. 3-hydroxyacyl-[acyl-carrier-protein] dehydratase (n-C18:0) (3HAD180), EC 4.2.1.61
   (R)-3-Hydroxyoctadecanoyl-[acyl-carrier protein] → H2O + Trans-octadec-2-enoyl-[acyl-carrier protein]  (cytosol)
   Genes: WP_019218509.1 or WP_019219135.1

31. Enoyl-[acyl-carrier-protein] reductase (NADH) (n-C18:0) (EAR180x), EC 1.3.1.9
   H+ + NADH + Trans-octadec-2-enoyl-[acyl-carrier protein] → NAD+ + Octadecanoyl-ACP (n-C18:0ACP)  (cytosol)
   Genes: WP_019219776.1

32. Enoyl-[acyl-carrier-protein] reductase (NADPH) (n-C18:0) (EAR180y), EC 1.3.1.10
   H+ + NADPH + Trans-octadec-2-enoyl-[acyl-carrier protein] → NADP+ + Octadecanoyl-ACP (n-C18:0ACP)  (cytosol)
   Genes: WP_019219776.1

33. Acyl-[acyl-carrier-protein] synthetase  (n-C14:1) (AACPS2), EC 6.2.1.20
   Acyl carrier protein + ATP + Tetradecenoate (n-C14:1) → AMP + Diphosphate + Cis-tetradec-7-enoyl-[acyl-carrier protein] (n-C14:1)  (cytosol)

34. 3-oxoacyl-[acyl-carrier-protein] synthase (n-C16:1) (3OAS161), EC 2.3.1.41
   H+ + Malonyl-[acyl-carrier protein] + Cis-tetradec-7-enoyl-[acyl-carrier protein] (n-C14:1) → 3-oxo-cis-palm-9-eoyl-[acyl-carrier protein] + Acyl carrier protein + CO2  (cytosol)
   Genes: WP_019218483.1 or WP_019218720.1 or WP_019219136.1 or WP_019219672.1

35. 3-oxoacyl-[acyl-carrier-protein] reductase (n-C16:1) (3OAR161), EC 1.1.1.100
   3-oxo-cis-palm-9-eoyl-[acyl-carrier protein] + H+ + NADPH → (R)-3-hydroxy-cis-palm-9-eoyl-[acyl-carrier protein] + NADP+  (cytosol)
   Genes: WP_019219673.1 or WP_034987596.1

36. 3-hydroxyacyl-[acyl-carrier-protein] dehydratase (n-C16:1) (3HAD161), EC 4.2.1.61
   (R)-3-hydroxy-cis-palm-9-eoyl-[acyl-carrier protein] → H2O + Trans-3-cis-9-palmitoleoyl-[acyl-carrier protein]  (cytosol)
   Genes: WP_019218509.1 or WP_019219135.1

37. Enoyl-[acyl-carrier-protein] reductase (NADH) (n-C16:1) (EAR161x), EC 1.3.1.9
   H+ + NADH + Trans-3-cis-9-palmitoleoyl-[acyl-carrier protein] → Cis-hexadec-9-enoyl-[acyl-carrier protein] (n-C16:1) + NAD+  (cytosol)
   Genes: WP_019219776.1

38. 3-oxoacyl-[acyl-carrier-protein] synthase (n-C18:1) (3OAS181), EC 2.3.1.179
   H+ + Cis-hexadec-9-enoyl-[acyl-carrier protein] (n-C16:1) + Malonyl-[acyl-carrier protein] → 3-oxo-cis-vacc-11-enoyl-[acyl-carrier protein] + Acyl carrier protein + CO2  (cytosol)
   Genes: WP_019218483.1 or WP_019218720.1 or WP_019219136.1 or WP_019219672.1

39. 3-oxoacyl-[acyl-carrier-protein] reductase (n-C18:1) (3OAR181), EC 1.1.1.100
   3-oxo-cis-vacc-11-enoyl-[acyl-carrier protein] + H+ + NADPH → (R)-3-hydroxy-cis-vacc-11-enoyl-[acyl-carrier protein] + NADP+  (cytosol)
   Genes: WP_019219673.1 or WP_034987596.1

40. 3-hydroxyacyl-[acyl-carrier-protein] dehydratase (n-C18:1) (3HAD181), EC 4.2.1.61
   (R)-3-hydroxy-cis-vacc-11-enoyl-[acyl-carrier protein] → H2O + Trans-3-cis-11-vacceoyl-[acyl-carrier protein]  (cytosol)
   Genes: WP_019218509.1 or WP_019219135.1

41. Enoyl-[acyl-carrier-protein] reductase (NADH) (n-C18:1) (EAR181x), EC 1.3.1.9
   H+ + NADH + Trans-3-cis-11-vacceoyl-[acyl-carrier protein] → NAD+ + Cis-octadec-11-enoyl-[acyl-carrier protein] (n-C18:1)  (cytosol)
   Genes: WP_019219776.1

42. Enoyl-[acyl-carrier-protein] reductase (NADPH) (n-C18:1) (EAR181y), EC 1.3.1.10
   H+ + NADPH + Trans-3-cis-11-vacceoyl-[acyl-carrier protein] → NADP+ + Cis-octadec-11-enoyl-[acyl-carrier protein] (n-C18:1)  (cytosol)
   Genes: WP_019219776.1

43. Acyl-[acyl-carrier-protein] synthetase  (n-C12:0) (AACPS7), EC 6.2.1.
   Acyl carrier protein + ATP + Dodecanoate (n-C12:0) → AMP + Dodecanoyl-ACP (n-C12:0ACP) + Diphosphate  (cytosol)

44. Enoyl-[acyl-carrier-protein] reductase (NADPH) (n-C16:1) (EAR161y), EC 1.3.1.10
   H+ + NADPH + Trans-3-cis-9-palmitoleoyl-[acyl-carrier protein] → Cis-hexadec-9-enoyl-[acyl-carrier protein] (n-C16:1) + NADP+  (cytosol)
   Genes: WP_019219776.1

45. Enoyl-[acyl-carrier-protein] reductase (NADPH) (n-C16:0) (EAR160y), EC 1.3.1.10
   H+ + NADPH + Trans-Hexadec-2-enoyl-[acyl-carrier protein] → NADP+ + Palmitoyl-ACP (n-C16:0ACP)  (cytosol)
   Genes: WP_019219776.1

46. Enoyl-[acyl-carrier-protein] reductase (NADPH) (n-C14:0) (EAR140y), EC 2.3.1.86
   H+ + NADPH + Trans-Tetradec-2-enoyl-[acyl-carrier protein] → Myristoyl-ACP (n-C14:0ACP) + NADP+  (cytosol)
   Genes: WP_019219776.1

47. Enoyl-[acyl-carrier-protein] reductase (NADPH) (n-C12:0) (EAR120y), EC 2.3.1.86
   H+ + NADPH + Trans-Dodec-2-enoyl-[acyl-carrier protein] → Dodecanoyl-ACP (n-C12:0ACP) + NADP+  (cytosol)
   Genes: WP_019219776.1

48. Enoyl-[acyl-carrier-protein] reductase (NADPH) (n-C10:0) (EAR100y), EC 2.3.1.86
   H+ + NADPH + Trans-Dec-2-enoyl-[acyl-carrier protein] → Decanoyl-ACP (n-C10:0ACP) + NADP+  (cytosol)
   Genes: WP_019219776.1

49. Trans-2-decenoyl-ACP isomerase (T2DECAI)
   Trans-Dec-2-enoyl-[acyl-carrier protein] ⇌ Cis-dec-3-enoyl-[acyl-carrier protein] (n-C10:1)  (cytosol)
   Genes: WP_019218509.1 or WP_019219135.1

50. 3-oxoacyl-[acyl-carrier-protein] synthase (n-C12:1) (3OAS121), EC 2.3.1.41
   Cis-dec-3-enoyl-[acyl-carrier protein] (n-C10:1) + H+ + Malonyl-[acyl-carrier protein] → 3-oxo-cis-dodec-5-enoyl-[acyl-carrier protein] + Acyl carrier protein + CO2  (cytosol)
   Genes: WP_019218483.1 or WP_019218720.1 or WP_019219136.1 or WP_019219672.1

51. 3-oxoacyl-[acyl-carrier-protein] reductase (n-C12:1) (3OAR121), EC 1.1.1.100
   3-oxo-cis-dodec-5-enoyl-[acyl-carrier protein] + H+ + NADPH → (R)-3-hydroxy-cis-dodec-5-enoyl-[acyl-carrier protein] + NADP+  (cytosol)
   Genes: WP_019219673.1 or WP_034987596.1

52. 3-hydroxyacyl-[acyl-carrier-protein] dehydratase (n-C12:1) (3HAD121), EC 4.2.1.61
   (R)-3-hydroxy-cis-dodec-5-enoyl-[acyl-carrier protein] → H2O + Trans-3-cis-5-dodecenoyl-[acyl-carrier protein]  (cytosol)
   Genes: WP_019218509.1 or WP_019219135.1

53. Enoyl-[acyl-carrier-protein] reductase (NADH) (n-C12:1) (EAR121x), EC 1.3.1.9
   H+ + NADH + Trans-3-cis-5-dodecenoyl-[acyl-carrier protein] → Cis-dodec-5-enoyl-[acyl-carrier protein] (n-C12:1) + NAD+  (cytosol)
   Genes: WP_019219776.1

54. 3-oxoacyl-[acyl-carrier-protein] synthase (n-C14:1) (3OAS141), EC 2.3.1.41
   Cis-dodec-5-enoyl-[acyl-carrier protein] (n-C12:1) + H+ + Malonyl-[acyl-carrier protein] → 3-oxo-cis-myristol-7-eoyl-[acyl-carrier protein] + Acyl carrier protein + CO2  (cytosol)
   Genes: WP_019218483.1 or WP_019218720.1 or WP_019219136.1 or WP_019219672.1

55. 3-oxoacyl-[acyl-carrier-protein] reductase (n-C14:1) (3OAR141), EC 1.1.1.100
   3-oxo-cis-myristol-7-eoyl-[acyl-carrier protein] + H+ + NADPH → (R)-3-hydroxy-cis-myristol-7-eoyl-[acyl-carrier protein] + NADP+  (cytosol)
   Genes: WP_019219673.1 or WP_034987596.1

56. 3-hydroxyacyl-[acyl-carrier-protein] dehydratase (n-C14:1) (3HAD141), EC 4.2.1.61
   (R)-3-hydroxy-cis-myristol-7-eoyl-[acyl-carrier protein] → H2O + Trans-3-cis-7-myristoleoyl-[acyl-carrier protein]  (cytosol)
   Genes: WP_019218509.1 or WP_019219135.1

57. Enoyl-[acyl-carrier-protein] reductase (NADH) (n-C14:1) (EAR141x), EC 1.3.1.9
   H+ + NADH + Trans-3-cis-7-myristoleoyl-[acyl-carrier protein] → NAD+ + Cis-tetradec-7-enoyl-[acyl-carrier protein] (n-C14:1)  (cytosol)
   Genes: WP_019219776.1

58. Enoyl-[acyl-carrier-protein] reductase (NADPH) (n-C14:1) (EAR141y), EC 1.3.1.10
   H+ + NADPH + Trans-3-cis-7-myristoleoyl-[acyl-carrier protein] → NADP+ + Cis-tetradec-7-enoyl-[acyl-carrier protein] (n-C14:1)  (cytosol)
   Genes: WP_019219776.1

59. Enoyl-[acyl-carrier-protein] reductase (NADPH) (n-C12:1) (EAR121y), EC 1.3.1.10
   H+ + NADPH + Trans-3-cis-5-dodecenoyl-[acyl-carrier protein] → Cis-dodec-5-enoyl-[acyl-carrier protein] (n-C12:1) + NADP+  (cytosol)
   Genes: WP_019219776.1

60. Enoyl-[acyl-carrier-protein] reductase (NADPH) (n-C8:0) (EAR80y), EC 2.3.1.86
   H+ + NADPH + Trans-Oct-2-enoyl-[acyl-carrier protein] → NADP+ + Octanoyl-ACP (n-C8:0ACP)  (cytosol)
   Genes: WP_019219776.1

61. Enoyl-[acyl-carrier-protein] reductase (NADPH) (n-C6:0) (EAR60y), EC 2.3.1.86
   H+ + NADPH + Trans-Hex-2-enoyl-[acyl-carrier protein] → Hexanoyl-ACP (n-C6:0ACP) + NADP+  (cytosol)
   Genes: WP_019219776.1

62. Enoyl-[acyl-carrier-protein] reductase (NADPH) (n-C4:0) (EAR40y), EC 2.3.1.86
   But-2-enoyl-[acyl-carrier protein] + H+ + NADPH → Butyryl-ACP (n-C4:0ACP) + NADP+  (cytosol)
   Genes: WP_019219776.1

63. D-alanine-D-alanine ligase (reversible) (ALAALAr), EC 6.3.2.4
   2 D-Alanine + ATP ⇌ ADP + D-Alanyl-D-alanine + H+ + Phosphate  (cytosol)
   Genes: WP_019218885.1

64. UDP-N-acetylmuramoyl-L-alanyl-D-glutamyl-meso-2,6-diaminopimeloyl-D-alanyl-D-alanine synthetase (UGMDDS), EC 6.3.2.10
   D-Alanyl-D-alanine + ATP + UDP-N-acetylmuramoyl-L-alanyl-D-gamma-glutamyl-meso-2,6-diaminopimelate → ADP + H+ + Phosphate + UDP-N-acetylmuramoyl-L-alanyl-D-glutamyl-meso-2,6-diaminopimeloyl-D-alanyl-D-alanine  (cytosol)
   Genes: WP_019218892.1

65. Phospho-N-acetylmuramoyl-pentapeptide-transferase (meso-2,6-diaminopimelate) (PAPPT3), EC 2.7.8.13
   Undecaprenyl phosphate + UDP-N-acetylmuramoyl-L-alanyl-D-glutamyl-meso-2,6-diaminopimeloyl-D-alanyl-D-alanine → Undecaprenyl-diphospho-N-acetylmuramoyl-L-alanyl-D-glutamyl-meso-2,6-diaminopimeloyl-D-alanyl-D-alanine + UMP  (cytosol)
   Genes: WP_019218891.1

66. UDP-N-acetylglucosamine-N-acetylmuramyl-(pentapeptide)pyrophosphoryl-undecaprenol N-acetylglucosamine transferase (UAGPT3), EC 2.4.1.227
   UDP-N-acetyl-D-glucosamine + Undecaprenyl-diphospho-N-acetylmuramoyl-L-alanyl-D-glutamyl-meso-2,6-diaminopimeloyl-D-alanyl-D-alanine → H+ + Undecaprenyl-diphospho-N-acetylmuramoyl-(N-acetylglucosamine)-L-ala-D-glu-meso-2,6-diaminopimeloyl-D-ala-D-ala + UDP  (cytosol)
   Genes: WP_019218888.1

67. Ethanolamine ammonia-lyase (ETHAAL), EC 4.3.1.7
   Ethanolamine → Acetaldehyde + Ammonium  (cytosol)

68. Fatty-acid-CoA ligase (tetradecenoate transport via vectoral Co-A coupling) (FACOAL141t2pp)
   ATP [cytosol] + CoA [cytosol] + H+ [periplasm] + Tetradecenoate (n-C14:1) [periplasm] → AMP [cytosol] + H+ [cytosol] + Diphosphate [cytosol] + Tetradecenoyl-CoA (n-C14:1CoA) [cytosol]

69. Fatty-acid-CoA thioesterase (tetradecenoate) (FACOAE141)
   H2O + Tetradecenoyl-CoA (n-C14:1CoA) → CoA + H+ + Tetradecenoate (n-C14:1)  (cytosol)

70. Fatty-acid-CoA ligase (hexadecenoate transport via vectoral Co-A coupling) (FACOAL161t2pp)
   ATP [cytosol] + CoA [cytosol] + H+ [periplasm] + Hexadecenoate (n-C16:1) [periplasm] → AMP [cytosol] + H+ [cytosol] + Hexadecenoyl-CoA (n-C16:1CoA) [cytosol] + Diphosphate [cytosol]

71. Fatty-acid-CoA thioesterase (hexadecenoate) (FACOAE161)
   H2O + Hexadecenoyl-CoA (n-C16:1CoA) → CoA + H+ + Hexadecenoate (n-C16:1)  (cytosol)

72. Glucosamine-1-phosphate N-acetyltransferase (G1PACT), EC 2.3.1.157
   Acetyl-CoA + D-Glucosamine 1-phosphate → N-Acetyl-D-glucosamine 1-phosphate + CoA + H+  (cytosol)
   Genes: WP_034986911.1

73. UDP-N-acetylglucosamine diphosphorylase (UAGDP), EC 2.7.7.23
   N-Acetyl-D-glucosamine 1-phosphate + H+ + UTP → Diphosphate + UDP-N-acetyl-D-glucosamine  (cytosol)
   Genes: WP_034986911.1

74. UDP-N-acetylglucosamine 1-carboxyvinyltransferase (UAGCVT), EC 2.5.1.7
   Phosphoenolpyruvate + UDP-N-acetyl-D-glucosamine → Phosphate + UDP-N-acetyl-3-O-(1-carboxyvinyl)-D-glucosamine  (cytosol)
   Genes: WP_034987519.1

75. UDP-N-acetylenolpyruvoylglucosamine reductase (UAPGR), EC 1.3.1.98
   H+ + NADPH + UDP-N-acetyl-3-O-(1-carboxyvinyl)-D-glucosamine → NADP+ + UDP-N-acetylmuramate  (cytosol)
   Genes: WP_019218886.1

76. UDP-N-acetylmuramoyl-L-alanine synthetase (UAMAS), EC 6.3.2.8
   L-Alanine + ATP + UDP-N-acetylmuramate → ADP + H+ + Phosphate + UDP-N-acetylmuramoyl-L-alanine  (cytosol)
   Genes: WP_019218887.1

77. UDP-N-acetylmuramoyl-L-alanyl-D-glutamate synthetase (UAMAGS), EC 6.3.2.9
   ATP + D-Glutamate + UDP-N-acetylmuramoyl-L-alanine → ADP + H+ + Phosphate + UDP-N-acetylmuramoyl-L-alanyl-D-glutamate  (cytosol)
   Genes: WP_019218890.1

78. UDP-N-acetylmuramoyl-L-alanyl-D-glutamyl-meso-2,6-diaminopimelate synthetase (UAAGDS), EC 6.3.2.13
   Meso-2,6-Diaminoheptanedioate + ATP + UDP-N-acetylmuramoyl-L-alanyl-D-glutamate → ADP + H+ + Phosphate + UDP-N-acetylmuramoyl-L-alanyl-D-gamma-glutamyl-meso-2,6-diaminopimelate  (cytosol)
   Genes: WP_019218893.1

79. UTP-glucose-1-phosphate uridylyltransferase (irreversible) (GALUi), EC 2.7.7.9
   D-Glucose 1-phosphate + H+ + UTP → Diphosphate + UDPglucose  (cytosol)
   Genes: WP_034987774.1

80. Glutamine-fructose-6-phosphate transaminase (GF6PTA), EC 2.6.1.16
   D-Fructose 6-phosphate + L-Glutamine → D-Glucosamine 6-phosphate + L-Glutamate  (cytosol)
   Genes: WP_019218759.1

81. Phosphoglucosamine mutase (PGAMT), EC 5.4.2.10
   D-Glucosamine 1-phosphate ⇌ D-Glucosamine 6-phosphate  (cytosol)
   Genes: WP_019219475.1

82. Glutamate racemase (GLUR), EC 5.1.1.3
   D-Glutamate ⇌ L-Glutamate  (cytosol)
   Genes: WP_019218609.1

83. Murein D,D-carboxypeptidase (murein5px4p) (periplasm) (MDDCP1ex), EC 3.4.16.4
   H2O + Two disacharide linked murein units, pentapeptide crosslinked tetrapeptide (A2pm->D-ala) (middle of chain) → D-Alanine + Two disacharide linked murein units, tetrapeptide corsslinked tetrapeptide (A2pm->D-ala) (middle of chain)  (extracellular space)
   Genes: WP_019218495.1

84. Murein D,D-carboxypeptidase (murein5px4px4p) (periplasm) (MDDCP2ex), EC 3.4.16.4
   H2O + Three disacharide linked murein units (pentapeptide crosslinked tetrapeptide (A2pm->D-ala) tetrapeptide corsslinked tetrapeptide (A2pm->D-ala)) (middle of chain) → D-Alanine + Three disacharide linked murein units (tetrapeptide crosslinked tetrapeptide (A2pm->D-ala) & tetrapeptide corsslinked tetrapeptide (A2pm->D-ala)) (middle of chain)  (extracellular space)
   Genes: WP_019218495.1

85. Murein D,D-carboxypeptidase (murein5p5p) (periplasm) (MDDCP3ex), EC 3.4.16.4
   H2O + Two linked disacharide pentapeptide murein units (uncrosslinked, middle of chain) → D-Alanine + Two linked disacharide pentapeptide and tetrapeptide murein units (uncrosslinked, middle of chain)  (extracellular space)
   Genes: WP_019218495.1

86. Murein D,D-carboxypeptidase (murein5p4p) (periplasm) (MDDCP4ex), EC 3.4.16.4
   H2O + Two linked disacharide pentapeptide and tetrapeptide murein units (uncrosslinked, middle of chain) → D-Alanine + Two linked disacharide tetrapeptide murein units (uncrosslinked, middle of chain)  (extracellular space)
   Genes: WP_019218495.1

87. Murein D,D-carboxypeptidase (murein5p3p) (periplasm) (MDDCP5ex), EC 3.4.16.4
   H2O + Two linked disacharide pentapeptide and tripeptide murein units (uncrosslinked, middle of chain) → D-Alanine + Two linked disacharide tetrapeptide and tripeptide murein units (uncrosslinked, middle of chain)  (extracellular space)
   Genes: WP_019218495.1

88. Myo-inositol 1-phosphatase (MI1PP), EC 3.1.3.25
   H2O + 1D-myo-Inositol 1-phosphate → Myo-Inositol + Phosphate  (cytosol)
   Genes: WP_019219446.1 or WP_019219882.1

89. Undecaprenyl-diphosphatase (UDCPDP)
   H2O + Undecaprenyl diphosphate → H+ + Phosphate + Undecaprenyl phosphate  (cytosol)
   Genes: WP_019219675.1

90. Undecaprenyl phosphate transport (external to cytoplasm) (UDCPPtexi)
   Undecaprenyl phosphate [extracellular space] → Undecaprenyl phosphate [cytosol]

Genes: WP_019218509.1, WP_019219135.1, WP_019219673.1, WP_034987596.1, WP_019218483.1, WP_019218720.1, WP_019219136.1, WP_019219672.1, WP_019218885.1, WP_019219776.1, WP_034986911.1, WP_034987774.1, WP_019218759.1, WP_019218609.1, WP_019218495.1, WP_019219446.1, WP_019219882.1, WP_019218891.1, WP_019219475.1, WP_019218893.1, WP_034987519.1, WP_019218888.1, WP_019218890.1, WP_019218887.1, WP_019218886.1, WP_019219675.1, WP_019218892.1